Polyunsaturated fatty acid biosynthesis in Lepidothrix coronata

Class: Lipid metabolism. Proteins placed by automatic annotation (unreviewed entries).

Member: very-long-chain 3-oxoacyl-CoA synthase (EC 2.3.1.199). Genes: ELOVL2 (A0A6J0GQD2)
  a very-long-chain acyl-CoA + malonyl-CoA + H(+) = a very-long-chain 3-oxoacyl-CoA + CO2 + CoA [RHEA:32727]
Member: very-long-chain 3-oxoacyl-CoA synthase (EC 2.3.1.199). Genes: ELOVL5 (A0A6J0H5Z9)
  a very-long-chain acyl-CoA + malonyl-CoA + H(+) = a very-long-chain 3-oxoacyl-CoA + CO2 + CoA [RHEA:32727]
  (5Z,8Z,11Z,14Z)-eicosatetraenoyl-CoA + malonyl-CoA + H(+) = (7Z,10Z,13Z,16Z)-3-oxodocosatetraenoyl-CoA + CO2 + CoA [RHEA:36475]
  (9Z)-octadecenoyl-CoA + malonyl-CoA + H(+) = 3-oxo-(11Z)-eicosenoyl-CoA + CO2 + CoA [RHEA:36511]
  (9Z,12Z,15Z)-octadecatrienoyl-CoA + malonyl-CoA + H(+) = (11Z,14Z,17Z)-3-oxoeicosatrienoyl-CoA + CO2 + CoA [RHEA:36523]
  (9Z,12Z)-octadecadienoyl-CoA + malonyl-CoA + H(+) = (11Z,14Z)-3-oxoicosa-11,14-dienoyl-CoA + CO2 + CoA [RHEA:36503]
  (11Z)-octadecenoyl-CoA + malonyl-CoA + H(+) = 3-oxo-(13Z)-eicosenoyl-CoA + CO2 + CoA [RHEA:39679]
  (6Z,9Z,12Z)-octadecatrienoyl-CoA + malonyl-CoA + H(+) = 3-oxo-(8Z,11Z,14Z)-eicosatrienoyl-CoA + CO2 + CoA [RHEA:35379]
  (6Z,9Z,12Z,15Z)-octadecatetraenoyl-CoA + malonyl-CoA + H(+) = 3-oxo-(8Z,11Z,14Z,17Z)-eicosatetraenoyl-CoA + CO2 + CoA [RHEA:35391]
  (9Z)-hexadecenoyl-CoA + malonyl-CoA + H(+) = 3-oxo-(11Z)-octadecenoyl-CoA + CO2 + CoA [RHEA:39675]
Other members. Genes: LOC108503077 (A0A6J0I693), FADS2 (A0A6J0I6B8), LOC108503097 (A0A6J0I6C8), FADS1 (A0A6J0I6E1)
